# Ether lipid metabolism - Herbaspirillum seropedicae SmR1
KEGG pathway hse00565
Organism: Herbaspirillum seropedicae SmR1 (Prokaryotes > Bacteria > Betaproteobacteria > Herbaspirillum)
Genes are placed on KEGG's reference pathway by orthology. The organism may not use every step.
Class: Metabolism > Lipid metabolism

Reactions:
- O-1-Alk-1-enyl-2-acyl-sn-glycero-3-phosphoethanolamine => 1-Alkenyl-2-acylglycerol. O-1-Alk-1-enyl-2-acyl-sn-glycero-3-phosphoethanolamine + H2O <=> 1-Alkenyl-2-acylglycerol + Ethanolamine phosphate (R07381, EC 3.1.4.3). Catalysed by phospholipase C: plcN (Hsero_2607).
- O-1-Alk-1-enyl-2-acyl-sn-glycero-3-phosphoethanolamine => 2-Acyl-1-(1-alkenyl)-sn-glycero-3-phosphate. O-1-Alk-1-enyl-2-acyl-sn-glycero-3-phosphoethanolamine + H2O <=> 2-Acyl-1-(1-alkenyl)-sn-glycero-3-phosphate + Ethanolamine (R07385, EC 3.1.4.4). Catalysed by phospholipase D1/2: cls (Hsero_2476).
